1-deoxy-D-xylulose 5-phosphate biosynthesis in Micromonospora rifamycinica

Class: Metabolic intermediate biosynthesis. Proteins placed by automatic annotation (unreviewed entries).

Sub-pathway: 1-deoxy-D-xylulose 5-phosphate from D-glyceraldehyde 3-phosphate and pyruvate
Step 1 of 1: 1-deoxy-D-xylulose-5-phosphate synthase (EC 2.2.1.7). Genes: dxs (GA0070623_2077, A0A1C5I4A3)
  D-glyceraldehyde 3-phosphate + pyruvate + H(+) = 1-deoxy-D-xylulose 5-phosphate + CO2 [RHEA:12605]
